Cell wall organisation > pectin > rhamnogalacturonan I > biosynthesis
Coffea canephora, MapMan bin assignment (PLAZA 5.0)

Identifier: 21.3.2.1
Parent bin: Cell wall organisation > pectin > rhamnogalacturonan I
Child terms with annotated genes: Cell wall organisation > pectin > rhamnogalacturonan I > biosynthesis > rhamnosyltransferase (2); Cell wall organisation > pectin > rhamnogalacturonan I > biosynthesis > 1,5-alpha-arabinosyltransferase (1); Cell wall organisation > pectin > rhamnogalacturonan I > biosynthesis > beta-1,4-galactosyltransferase (1)

Cell wall organisation > pectin > rhamnogalacturonan I > biosynthesis > rhamnosyltransferase (2):
- Cc04_g08210
- Cc11_g12660

Cell wall organisation > pectin > rhamnogalacturonan I > biosynthesis > 1,5-alpha-arabinosyltransferase (1):
Cc09_g05980

Cell wall organisation > pectin > rhamnogalacturonan I > biosynthesis > beta-1,4-galactosyltransferase (1):
- Cc09_g04650
